Cellular respiration > oxidative phosphorylation > NADH dehydrogenase complex > module Q (electron output) > component NQO6/PSST
Eragrostis curvula, MapMan bin assignment (PLAZA 5.0)

Identifier: 2.4.1.2.3
Parent bin: Cellular respiration > oxidative phosphorylation > NADH dehydrogenase complex > module Q (electron output)

Genes assigned to this bin (2):
- EJB05_17159
- EJB05_36699
